CDP-diacylglycerol biosynthesis in Eptatretus burgeri

Class: Phospholipid metabolism. Proteins placed by automatic annotation (unreviewed entries).

Sub-pathway: CDP-diacylglycerol from sn-glycerol 3-phosphate
Step 3 of 3: phosphatidate cytidylyltransferase (EC 2.7.7.41). Genes: ENSEBUG00000010035.1 (A0A8C4QID9)
  a 1,2-diacyl-sn-glycero-3-phosphate + CTP + H(+) = a CDP-1,2-diacyl-sn-glycerol + diphosphate [RHEA:16229]
Step 3 of 3: phosphatidate cytidylyltransferase (EC 2.7.7.41). Genes: ENSEBUG00000014073.1 (A0A8C4QZC8)
  a 1,2-diacyl-sn-glycero-3-phosphate + CTP + H(+) = a CDP-1,2-diacyl-sn-glycerol + diphosphate [RHEA:16229]
  1-octadecanoyl-2-(9Z-octadecenoyl)-sn-glycero-3-phosphate + CTP + H(+) = 1-octadecanoyl-2-(9Z-octadecenoyl)-sn-glycero-3-cytidine-5'-diphosphate + diphosphate [RHEA:45664]
  1,2-di-(9Z,12Z-octadecadienoyl)-sn-glycero-3-phosphate + CTP + H(+) = 1,2-di-(9Z,12Z-octadecadienoyl)-sn-glycero-3-cytidine-5'-diphosphate + diphosphate [RHEA:45672]
  1-octadecanoyl-2-(5Z,8Z,11Z,14Z-eicosatetraenoyl)-sn-glycero-3-phosphate + CTP + H(+) = 1-octadecanoyl-2-(5Z,8Z,11Z,14Z-eicosatetraenoyl)-sn-glycero-3-cytidine-5'-diphosphate + diphosphate [RHEA:45648]
  1-octadecanoyl-2-(9Z,12Z-octadecadienoyl)-sn-glycero-3-phosphate + CTP + H(+) = 1-octadecanoyl-2-(9Z,12Z-octadecadienoyl)-sn-glycero-3-cytidine-5'-diphosphate + diphosphate [RHEA:45660]
  1,2-di-(5Z,8Z,11Z,14Z)-eicosatetraenoyl-sn-glycero-3-phosphate + CTP + H(+) = 1,2-di-(5Z,8Z,11Z,14Z-eicosatetraenoyl)-sn-glycero-3-cytidine-5'-diphosphate + diphosphate [RHEA:45656]
  1-octadecanoyl-2-(4Z,7Z,10Z,13Z,16Z,19Z-docosahexaenoyl)-sn-glycero-3-phosphate + CTP + H(+) = 1-octadecanoyl-2-(4Z,7Z,10Z,13Z,16Z,19Z-docosahexaenoyl)-sn-glycero-3-cytidine-5'-diphosphate + diphosphate [RHEA:45668]
  1,2-di-(9Z-octadecenoyl)-sn-glycero-3-phosphate + CTP + H(+) = 1,2-di-(9Z-octadecenoyl)-sn-glycero-3-cytidine-5'-diphosphate + diphosphate [RHEA:45676]
  1-hexadecanoyl-2-(5Z,8Z,11Z,14Z-eicosatetraenoyl)-sn-glycero-3-phosphate + CTP + H(+) = 1-hexadecanoyl-2-(5Z,8Z,11Z,14Z-eicosatetraenoyl)-sn-glycero-3-cytidine-5'-diphosphate + diphosphate [RHEA:45652]
